One subsystem of AGORA2 Anaerostipes caccae ERR1203925, a genome-scale metabolic model of Anaerostipes caccae ERR1203925, version 2.01: 4 reactions and 2 genes.

reaction | equation | compartment | EC | gene rule | PMID
Aminobutyraldehyde Dehydrogenase | 4-Aminobutanal + H2O + NAD+ => 4-Aminobutanoate + 2 H+ + NADH | cytosol | 1.2.1.-, 1.2.1.19, 1.2.1.3 | ERR1203925.contigs.RAST.CDS.2533 | -
4-Aminobutyraldehyde:nad[c]+ oxidoreductase | 4-Aminobutanal + H2O + NADP+ <=> 4-Aminobutanoate + 2 H+ + NADPH | cytosol | 1.2.1.3 | ERR1203925.contigs.RAST.CDS.2533 | -
Aspartate 1-Decarboxylase | L-aspartate + H+ => beta-alanine + CO2 | cytosol | 4.1.1.11, 4.1.1.15 | ERR1203925.contigs.RAST.CDS.1302 | -
Beta-Aminopropion Aldehyde:NAD+ Oxidoreductase | beta-Aminopropion aldehyde + H2O + NAD+ => beta-alanine + 2 H+ + NADH | cytosol | - | ERR1203925.contigs.RAST.CDS.2533 | -

Subsystem: Beta-alanine metabolism